Transport, Outer Membrane Porin in Hydrocarboniphaga effusa AP103
Subsystem of EMBL GEMs Hydrocarboniphaga effusa AP103, a genome-scale metabolic model of Hydrocarboniphaga effusa AP103. It holds 75 reactions and 5 genes.
The model file names no subsystems; reactions are grouped by the subsystem or pathway that their identifiers have in BiGG, VMH, KEGG or MetaCyc, so a group may be only a fragment of its pathway.

- D-Glycerate 2-phosphate [extracellular space] <=> D-Glycerate 2-phosphate [periplasm]. D Glycerate 2 phosphate transport via diffusion extracellular to periplasm, encoded by WP_007183614.1.
- 3 Hydroxyphenylacetic acid [extracellular space] <=> 3 Hydroxyphenylacetic acid [periplasm]. 3 hydroxyphenylacetic acid transport via diffusion extracellular to periplasm, encoded by WP_007183614.1.
- 3-Phospho-D-glycerate [extracellular space] <=> 3-Phospho-D-glycerate [periplasm]. 3 Phospho D glycerate transport via diffusion extracellular to periplasm, encoded by WP_007183614.1.
- Cis-Aconitate [extracellular space] <=> Cis-Aconitate [periplasm]. Cisaconitat transport via diffusion extracellular to periplasm, encoded by WP_007183614.1.
- Acetate [extracellular space] <=> Acetate [periplasm]. Acetate transport via diffusion (extracellular to periplasm), encoded by WP_007186414.1.
- 2-Oxoglutarate [extracellular space] <=> 2-Oxoglutarate [periplasm]. Alpha-ketoglutarate transport via diffusion (extracellular to periplasm), no gene assigned.
- L-Asparagine [extracellular space] <=> L-Asparagine [periplasm]. L-asparagine transport via diffusion (extracellular to periplasm), no gene assigned.
- Arsenite [extracellular space] <=> Arsenite [periplasm]. Arsenite transport via diffusion (extracellular to periplasm), no gene assigned.
- Butyrate (n-C4:0) [extracellular space] <=> Butyrate (n-C4:0) [periplasm]. Butyrate transport via diffusion (extracellular to periplasm), encoded by WP_007186414.1.
- Calcium [extracellular space] <=> Calcium [periplasm]. Calcium (Ca+2) transport via diffusion (extracellular to periplasm) (EC 3.6.3.8), encoded by WP_007186414.1.
- Cadmium [extracellular space] <=> Cadmium [periplasm]. Cadmium (Cd+2) transport via diffusion (extracellular to periplasm), encoded by WP_007186414.1.
- Cys-Gly [extracellular space] <=> Cys-Gly [periplasm]. L-Cysteinylglycine transport via diffusion (extracellular to periplasm), no gene assigned.
- Citrate [extracellular space] <=> Citrate [periplasm]. Citrate transport via diffusion (extracellular to periplasm), no gene assigned.
- Cellobiose [extracellular space] <=> Cellobiose [periplasm]. Cellobiose transport transport via diffusion extracellular to periplasm, encoded by WP_007183614.1.
- Cellobiose [periplasm] => Cellobiose [cytosol]. Cellobiose transport via permease, no gene assigned.
- Chloride [extracellular space] <=> Chloride [periplasm]. Chloride (Cl-1) transport via diffusion (extracellular to periplasm), encoded by WP_007186414.1.
- CO2 [extracellular space] <=> CO2 [periplasm]. CO2 transport via diffusion (extracellular to periplasm), encoded by WP_007186414.1.
- Co2+ [extracellular space] <=> Co2+ [periplasm]. Cobalt (Co+2) transport via diffusion (extracellular to periplasm), encoded by WP_007186414.1.
- Cu2+ [extracellular space] <=> Cu2+ [periplasm]. Copper (Cu+2) transport via diffusion (extracellular to periplasm), encoded by WP_007186414.1.
- Cu+ [extracellular space] <=> Cu+ [periplasm]. Copper (Cu+1) transport via diffusion (extracellular to periplasm), encoded by WP_007186414.1.
- L-Cysteine [extracellular space] <=> L-Cysteine [periplasm]. L-cysteine transport via diffusion (extracellular to periplasm), no gene assigned.
- D Arabinose [extracellular space] <=> D Arabinose [periplasm]. D-arabinose transport via diffusion (extracellular to periplasm), encoded by WP_007183614.1.
- Decanoate (n-C10:0) [extracellular space] <=> Decanoate (n-C10:0) [periplasm]. Decanoate transport via diffusion (extracellular to periplasm), no gene assigned.
- D-Lactate [extracellular space] <=> D-Lactate [periplasm]. D-lactate transport via diffusion (extracellular to periplasm), no gene assigned.
- Deoxyribose [extracellular space] <=> Deoxyribose [periplasm]. Deoxyribose transport via diffusion extracellular to periplasm, encoded by WP_007183614.1.
- Ethanol [extracellular space] <=> Ethanol [periplasm]. Ethanol transport via diffusion (extracellular to periplasm), encoded by WP_007186414.1.
- Fe2+ [extracellular space] <=> Fe2+ [periplasm]. Iron (II) transport via diffusion (extracellular to periplasm), encoded by WP_007186414.1.
- Fe3+ [extracellular space] <=> Fe3+ [periplasm]. Iron (III) transport via diffusion (extracellular to periplasm), encoded by WP_007186414.1.
- Formamide [extracellular space] <=> Formamide [periplasm]. Formamide transport via diffusion extracellular to periplasm, encoded by WP_007183614.1.
- Formate [extracellular space] <=> Formate [periplasm]. Formate transport via diffusion (extracellular to periplasm), encoded by WP_007186414.1.
- D-Fructose [extracellular space] <=> D-Fructose [periplasm]. D-fructose transport via diffusion (extracellular to periplasm), no gene assigned.
- Fumarate [extracellular space] <=> Fumarate [periplasm]. Fumarate transport via diffusion (extracellular to periplasm), no gene assigned.
- Sn-Glycero-3-phosphoethanolamine [extracellular space] <=> Sn-Glycero-3-phosphoethanolamine [periplasm]. Glycero-3-phosphoethanolamine transport via diffusion (extracellular to periplasm), no gene assigned.
- D-Galacturonate [extracellular space] <=> D-Galacturonate [periplasm]. D-galacturonate transport via diffusion (extracellular to periplasm), encoded by WP_007186414.1.
- D-Glucose [extracellular space] <=> D-Glucose [periplasm]. Glucose transport via diffusion (extracellular to periplasm), encoded by WP_007186435.1.
- D-Glucuronate [extracellular space] <=> D-Glucuronate [periplasm]. D-glucuronat transport via diffusion (extracellular to periplasm), encoded by WP_007186414.1.
- L-Glutamine [extracellular space] <=> L-Glutamine [periplasm]. L-glutamine transport via diffusion (extracellular to periplasm), no gene assigned.
- Glycerol [extracellular space] <=> Glycerol [periplasm]. Glycerol transport via diffusion (extracellular to periplasm), encoded by WP_007186414.1 or WP_007186435.1.
- Reduced glutathione [extracellular space] <=> Reduced glutathione [periplasm]. Glutathione transport via diffusion (extracellular to periplasm), no gene assigned.
- H2O [extracellular space] <=> H2O [periplasm]. H2O transport via diffusion (extracellular to periplasm), encoded by WP_007186414.1 or WP_040453180.1 or WP_083844543.1 (can also be spontaneous).
- H2 [extracellular space] <=> H2 [periplasm]. Hydrogen transport via diffusion (extracellular to periplasm), encoded by WP_007186414.1.
- 3-(3-hydroxy-phenyl)propionate [extracellular space] <=> 3-(3-hydroxy-phenyl)propionate [periplasm]. 3-(3-hydroxyphenyl)propionate transport via diffusion (extracellular to periplasm), no gene assigned.
- H+ [extracellular space] <=> H+ [periplasm]. Proton transport via diffusion (extracellular to periplasm), encoded by WP_007186414.1.
- Hypoxanthine [extracellular space] <=> Hypoxanthine [periplasm]. Hypoxanthine transport via diffusion (extracellular to periplasm), encoded by WP_007186414.1.
- Isocitrate [extracellular space] <=> Isocitrate [periplasm]. Citrate transport via diffusion extracellular to periplasm, encoded by WP_007183614.1.
- L-Isoleucine [extracellular space] <=> L-Isoleucine [periplasm]. L-isoleucine transport via diffusion (extracellular to periplasm), encoded by WP_007186414.1.
- Potassium [extracellular space] <=> Potassium [periplasm]. Potassium transport via diffusion (extracellular to periplasm), encoded by WP_007186414.1.
- L-Leucine [extracellular space] <=> L-Leucine [periplasm]. L-leucine transport via diffusion (extracellular to periplasm), encoded by WP_007186414.1.
- L-Lactate [extracellular space] <=> L-Lactate [periplasm]. L-lactate transport via diffusion (extracellular to periplasm), no gene assigned.
- D-Malate [extracellular space] <=> D-Malate [periplasm]. D-Malate transport via diffusion (extracellular to periplasm), no gene assigned.
- Melibiose [extracellular space] <=> Melibiose [periplasm]. Melibiose transport via diffusion (extracellular to periplasm), no gene assigned.
- Methanol [extracellular space] <=> Methanol [periplasm]. Methanol transport via diffusion (extracellular to periplasm), encoded by WP_007186414.1.
- Magnesium [extracellular space] <=> Magnesium [periplasm]. Magnesium (Mg+2) transport via diffusion (extracellular to periplasm), encoded by WP_007186414.1.
- Mn2+ [extracellular space] <=> Mn2+ [periplasm]. Manganese (Mn+2) transport via diffusion (extracellular to periplasm), encoded by WP_007186414.1.
- Molybdate [extracellular space] <=> Molybdate [periplasm]. Molybdate transport via diffusion (extracellular to periplasm), encoded by WP_007186414.1.
- Sodium [extracellular space] <=> Sodium [periplasm]. Sodium transport via diffusion (extracellular to periplasm), encoded by WP_007186414.1.
- Ammonium [extracellular space] <=> Ammonium [periplasm]. Ammonia transport via diffusion (extracellular to periplasm), encoded by WP_007186414.1 (can also be spontaneous).
- Nickel [extracellular space] <=> Nickel [periplasm]. Nickel transport via diffusion (extracellular to periplasm), encoded by WP_007186414.1.
- Nitrite [extracellular space] <=> Nitrite [periplasm]. Nitrite transport via diffusion (extracellular to periplasm), encoded by WP_007186414.1.
- Nitrate [extracellular space] <=> Nitrate [periplasm]. Nitrate transport via diffusion (extracellular to periplasm), encoded by WP_007186414.1.
- Oxaloacetate [extracellular space] <=> Oxaloacetate [periplasm]. Oxaloacetate transport via diffusion extracellular to periplasm (EC 5.3.2.2), encoded by WP_007183614.1.
- Octanoate (n-C8:0) [extracellular space] <=> Octanoate (n-C8:0) [periplasm]. Octanoate transport via diffusion (extracellular to periplasm), no gene assigned.
- Orotate [extracellular space] <=> Orotate [periplasm]. Orotate transport via diffusion (extracellular to periplasm), no gene assigned.
- Phosphate [extracellular space] <=> Phosphate [periplasm]. Phosphate transport via diffusion (extracellular to periplasm), encoded by WP_007186414.1.
- Propionate (n-C3:0) [extracellular space] <=> Propionate (n-C3:0) [periplasm]. Propionate transport via diffusion, encoded by WP_007186414.1.
- L-Prolinylglycine [extracellular space] <=> L-Prolinylglycine [periplasm]. L-Prolinylglycine transport via diffusion (extracellular to periplasm), no gene assigned.
- Pyruvate [extracellular space] <=> Pyruvate [periplasm]. Pyruvate transport via diffusion (extracellular to periplasm), encoded by WP_007186414.1.
- Raffinose [extracellular space] <=> Raffinose [periplasm]. Raffinose transport transport via diffusion extracellular to periplasm, encoded by WP_007183614.1.
- Sulfite [extracellular space] <=> Sulfite [periplasm]. Sulfite transport via diffusion (extracellular to periplasm), encoded by WP_007186414.1.
- Sulfate [extracellular space] <=> Sulfate [periplasm]. Sulfate transport via diffusion (extracellular to periplasm), encoded by WP_007186414.1.
- Taurine [extracellular space] <=> Taurine [periplasm]. Taurine transport via diffusion (extracellular to periplasm), encoded by WP_007186414.1.
- Tetrathionate [extracellular space] <=> Tetrathionate [periplasm]. Tetrathionate transport via diffusion extracellular to periplasm, encoded by WP_007183614.1.
- Thiosulfate [extracellular space] <=> Thiosulfate [periplasm]. Thiosulfate transport via diffusion (extracellular to periplasm), encoded by WP_007186414.1.
- L-Valine [extracellular space] <=> L-Valine [periplasm]. L-valine transport via diffusion (extracellular to periplasm), encoded by WP_007186414.1.
- Zinc [extracellular space] <=> Zinc [periplasm]. Zinc (Zn+2) transport via diffusion (extracellular to periplasm), encoded by WP_007186414.1.